Organism: Zea mays CML69
Source: MaizeGDB_E2P2_CML69 E2P2 pathway table (computationally predicted pathway/genome database)

Steps:
1. quercetin + 3'-phosphoadenylyl-sulfate => H+ + adenosine 3',5'-bisphosphate + quercetin 3-sulfate (EC 2.8.2.25)
   enzyme: flavonol 3-sulfotransferase, encoded by Zm00020ab053700, Zm00020ab142620, Zm00020ab142640, Zm00020ab189720, Zm00020ab331480
2. quercetin 3-sulfate + 3'-phosphoadenylyl-sulfate => adenosine 3',5'-bisphosphate + H+ + quercetin-3,3'-bissulfate (EC 2.8.2.26)
   no enzyme is linked to this step in the database
3. quercetin-3,3'-bissulfate + 3'-phosphoadenylyl-sulfate => adenosine 3',5'-bisphosphate + quercetin 3,3',7-trissulfate (EC 2.8.2.28)
   no enzyme is linked to this step in the database
4. quercetin 3,3',7-trissulfate + 3'-phosphoadenylyl-sulfate => adenosine 3',5'-bisphosphate + H+ + quercetin 3, 3', 4', 7-tetrasulfate
   no enzyme is linked to this step in the database
5. quercetin 3-sulfate + 3'-phosphoadenylyl-sulfate => adenosine 3',5'-bisphosphate + H+ + quercetin-3,4'-bissulfate (EC 2.8.2.27)
   no enzyme is linked to this step in the database
   follows step 1
6. quercetin-3,4'-bissulfate + 3'-phosphoadenylyl-sulfate => adenosine 3',5'-bisphosphate + quercetin 3, 4', 7-trisulfate
   no enzyme is linked to this step in the database
7. quercetin 3, 4', 7-trisulfate + 3'-phosphoadenylyl-sulfate => adenosine 3',5'-bisphosphate + H+ + quercetin 3, 3', 4', 7-tetrasulfate
   no enzyme is linked to this step in the database
8. S-adenosyl-L-methionine + quercetin => H+ + isorhamnetin + S-adenosyl-L-homocysteine (EC 2.1.1.42)
   no enzyme is linked to this step in the database
9. isorhamnetin + 3'-phosphoadenylyl-sulfate => adenosine 3',5'-bisphosphate + H+ + isorhamnetin 3-sulfate
   no enzyme is linked to this step in the database
10. isorhamnetin 3-sulfate + 3'-phosphoadenylyl-sulfate => H+ + adenosine 3',5'-bisphosphate + isorhamnetin 3, 4'-bisulfate
   no enzyme is linked to this step in the database

Genes (5): Zm00020ab053700, Zm00020ab142620, Zm00020ab142640, Zm00020ab189720, Zm00020ab331480

The pathway described above is: quercetin sulfate biosynthesis

Identifier: PWY-6199
Synonyms: quercetin sulphate biosynthesis
Pathway class: Flavonol Biosynthesis
Linked pathways: quercetin -> flavonol biosynthesis -> quercetin glycoside biosynthesis (Arabidopsis) -> methylquercetin biosynthesis
Evidence in the reference record: experimental
References: PMID 17095238, 1309801, 1741382, 16666908

Summary (from the reference record of this pathway):
Flavonoids are a class of plant secondary metabolites widely distributed in the plant kingdom. Over 10,000 flavonoids have been described in the literature [PMID 17587669]. They display important functions as attractants for pollinators, protective agents against UV light and various pathogens, antibiotics, and signal molecules involved in symbiosis with Rhizobia. Apart from their biological functions, they are also known for their antioxidant and anticancer and other bioactivities in humans. Flavonoids are usually found as water-soluble glycosides. However, the occurrence of methoxylated, acylated or sulfated derivatives of flavonoids have also been reported in plants. The presence of over 80 different flavonoids sulfates has been reported from various plant species. Enzymatic sulfonation of flavonoids is catalyzed by a family of sulfotransferases (STs) that transfer the sulfonate group of 3'-phosphoadenylyl-sulfate to the hydroxyl group of a flavonoid to produce a sulfate flavonoid ester.
